Organism: Carpinus fangiana
Source: MapMan bin assignment (PLAZA 5.0)

Genes assigned to this bin (1):
- Cfa003143

MapMan bin: Cell cycle organisation > mitosis and meiosis > meiotic recombination > DNA strand exchange > HOP2-MND1 presynaptic filament stabilization complex > component MND1
Identifier: 13.3.5.4.5.1
Parent bin: Cell cycle organisation > mitosis and meiosis > meiotic recombination > DNA strand exchange > HOP2-MND1 presynaptic filament stabilization complex
